EMBL GEMs Campylobacter mucosalis DSM 21682: Folate biosynthesis
Organism: Campylobacter mucosalis DSM 21682
3 reactions and 2 genes.
The model file names no subsystems; reactions are grouped by the subsystem or pathway that their identifiers have in BiGG, VMH, KEGG or MetaCyc, so a group may be only a fragment of its pathway.

reaction | equation | compartment | EC | gene rule | PMID
DHNPA_1: Dihydroneopterin aldolase | Dihydroneopterin → Glycolaldehyde + 2 Amino 4 hydroxy 6 hydroxymethyl 7 8 dihydropteridine | cytosol | - | - | -
DHPS: Dihydropteroate synthase | 4-Aminobenzoate + 2 Amino 4 hydroxy 6 hydroxymethyl 7 8 dihydropteridine → Dihydropteroate + H2O | cytosol | - | WP_034966917.1 | -
PABB | Chorismate + Ammonium → 4-amino-4-deoxychorismate + H2O | cytosol | 2.6.1.85 | WP_034969841.1 | -